A KEGG organism pathway
Organism: Dickeya chrysanthemi (Prokaryotes > Bacteria > Enterobacteria > Dickeya)
Projected from a reference pathway through KEGG orthologs, so not all of it need apply to this organism.
Only part of this genome's gene assignments is listed here.

Reactions:
* 2-[(2-Aminoethylcarbamoyl)methyl]-2-hydroxybutanedioate => 2-[(L-Alanin-3-ylcarbamoyl)methyl]-3-(2-aminoethylcarbamoyl)-2-hydroxypropanoate. ATP + 2-[(2-Aminoethylcarbamoyl)methyl]-2-hydroxybutanedioate + L-2,3-Diaminopropanoate <=> AMP + Diphosphate + 2-[(L-Alanin-3-ylcarbamoyl)methyl]-3-(2-aminoethylcarbamoyl)-2-hydroxypropanoate (R12311, EC 6.3.2.55). Catalysed by 2-[(L-alanin-3-ylcarbamoyl)methyl]-3-(2-aminoethylcarbamoyl)-2-hydroxypropanoate/diaminobutyryl-citryl-ethanolamine synthase: Dd1591_2674.

Other genes on the map:
* Dd1591_2672: staphyloferrin B/achromobactin synthase [K23375; EC 6.3.2.56, 6.3.2.-]
* Dd1591_2676: putative citryl serine decarboxylase [K28705; EC 4.1.1.-]

The pathway described above: Biosynthesis of various siderophores - Dickeya chrysanthemi
KEGG pathway dze00975
Class: Metabolism > Biosynthesis of other secondary metabolites

Modules complete in this genome:
* Achromobactin biosynthesis, serine + citrate => achromobactin (M01058)
